Pathway: Chlorocyclohexane and chlorobenzene degradation - Rhizobium croatiense
KEGG pathway rct00361
Organism: Rhizobium croatiense (Prokaryotes > Bacteria > Alphaproteobacteria > Rhizobium)
Genes are placed on KEGG's reference pathway by orthology. The organism may not use every step.
Class: Metabolism > Xenobiotics biodegradation and metabolism

## Reactions
  2-Chloromaleylacetate => 2-Maleylacetate. 2-Chloromaleylacetate + NADH <=> 2-Maleylacetate + NAD+ + Cl- (R05355, EC 1.3.1.32). Catalysed by maleylacetate reductase: PYR68_15375.
  2,5-Dichloro-4-oxohex-2-enedioate => 2-Chloro-3-oxoadipate. 2,5-Dichloro-4-oxohex-2-enedioate + 2 NADH + 2 H+ <=> 2-Chloro-3-oxoadipate + Hydrochloric acid + 2 NAD+ (R06848, EC 1.3.1.32). Catalysed by maleylacetate reductase: PYR68_15375.
  Chloroacetic acid => Glycolate. Chloroacetic acid + H2O <=> Glycolate + Hydrochloric acid (R05287, EC 3.8.1.2). Catalysed by 2-haloacid dehalogenase: PYR68_03200.
  4-Chlorocatechol => 3-Chloro-cis,cis-muconate. 4-Chlorocatechol + Oxygen <=> 3-Chloro-cis,cis-muconate (R04258, EC 1.13.11.1). Catalysed by catechol 1,2-dioxygenase: PYR68_08080, PYR68_15380.
  4-Chlorocatechol => 5-Chloro-2-hydroxymuconic semialdehyde. 4-Chlorocatechol + Oxygen <=> 5-Chloro-2-hydroxymuconic semialdehyde (R05406, EC 1.13.11.2). Catalysed by catechol 2,3-dioxygenase: PYR68_04490.
  Tetrachlorocatechol => Tetrachloro-cis,cis-muconate. Tetrachlorocatechol + Oxygen <=> Tetrachloro-cis,cis-muconate (R09134, EC 1.13.11.1). Catalysed by catechol 1,2-dioxygenase: PYR68_08080, PYR68_15380.
  2,3,5-Trichloromaleylacetate => 2,4-Dichloro-3-oxoadipate. 2,3,5-Trichloromaleylacetate + 2 NADH + 2 H+ <=> 2,4-Dichloro-3-oxoadipate + 2 NAD+ + Hydrochloric acid (R09137, EC 1.3.1.32). Catalysed by maleylacetate reductase: PYR68_15375.
  2,3,5-Trichloromaleylacetate => 2,4-Dichloro-3-oxoadipate. 2,3,5-Trichloromaleylacetate + 2 NADPH + 2 H+ <=> 2,4-Dichloro-3-oxoadipate + 2 NADP+ + Hydrochloric acid (R09138, EC 1.3.1.32). Catalysed by maleylacetate reductase: PYR68_15375.
